Organism: Cucumis sativus L.
Source: MapMan bin assignment (PLAZA 5.0)

Genes assigned to this bin (1):
- CsaV3_6G045960

MapMan bin: Multi-process regulation > Programmed Cell Death (PCD) system > CPR5-CKI signalling pathway > regulatory nucleoporin (CPR5)
Identifier: 27.2.9.1
Parent bin: Multi-process regulation > Programmed Cell Death (PCD) system > CPR5-CKI signalling pathway
